Organism: Suttonella R2A3, genome GCF_021513215.1 (Gammaproteobacteria); 9 of 11 orthologous groups of one pathway present.

- PrsA, Phosphoribosylpyrophosphate synthetase (COG0462; EC 2.7.6.1): L0B52_RS06240 (WP_235063872.1, 312 aa)
- HisG, ATP phosphoribosyltransferase (COG0040; EC 2.4.2.17): L0B52_RS09580 (WP_235064493.1, 236 aa)
- HisI2, Phosphoribosyl-ATP pyrophosphohydrolase (COG0140; EC 3.6.1.31): L0B52_RS06530 (WP_235063927.1, 108 aa)
- HisI1, Phosphoribosyl-AMP cyclohydrolase (COG0139; EC 3.5.4.19): L0B52_RS06525 (WP_235063926.1, 128 aa)
- HisA, Phosphoribosylformimino-5-aminoimidazole carboxamide ribonucleotide (ProFAR) isomerase (COG0106; EC 5.3.1.16): L0B52_RS01325 (WP_235064741.1, 243 aa)
- HisF, Imidazole glycerol-phosphate, synthase subunit (COG0107; EC 4.3.2.10): L0B52_RS00105 (WP_235064512.1, 254 aa)
- HisH, Imidazole glycerol-phosphate synthase, glutamine amidotransferase subunit (COG0118; EC 4.3.2.10): L0B52_RS01340 (WP_235064744.1, 209 aa)
- HisB2, Imidazole glycerol-phosphate dehydratase (COG0131; EC 4.2.1.19): L0B52_RS01345 (WP_235064745.1, 196 aa)
- HisD, Histidinol dehydrogenase (COG0141; EC 1.1.1.23): L0B52_RS00005 (WP_235064494.1, 168 aa), L0B52_RS00010 (WP_235064495.1, 264 aa)
Not found in this genome: HisB1/GmhB (COG0241), HIS2 (COG1387)

Pathway or system: Histidine biosynthesis.
